A KEGG organism pathway
Organism: Staphylococcus ureilyticus (Prokaryotes > Bacteria > Bacilli > Staphylococcus)
Projected from a reference pathway through KEGG orthologs, so not all of it need apply to this organism.

## Genes
  MUA21_13055: acyl--CoA ligase [K01897; EC 6.2.1.3]
  mvk (MUA21_01630): mevalonate kinase [K00869; EC 2.7.1.36]
  icd (MUA21_07160): NADP-dependent isocitrate dehydrogenase [K00031; EC 1.1.1.42]
  MUA21_05075: catalase [K03781; EC 1.11.1.6]
  MUA21_12415: catalase [K03781; EC 1.11.1.6]
  MUA21_06495: superoxide dismutase [K04564; EC 1.15.1.1]

Name of this pathway: Peroxisome - Staphylococcus ureilyticus
KEGG pathway sury04146
Class: Cellular Processes > Transport and catabolism
